Cell cycle organisation > organellar DNA replication > type-Ia DNA topoisomerase
Spirodela polyrhiza, MapMan bin assignment (PLAZA 5.0)

Identifier: 13.5.4
Parent bin: Cell cycle organisation > organellar DNA replication

Genes assigned to this bin (1):
- Spipo5G0022000
